Lipoprotein biosynthesis (diacylglyceryl transfer) in Halodesulfovibrio marinisediminis DSM 17456

Class: Protein modification. Proteins placed by automatic annotation (unreviewed entries).

Member: phosphatidylglycerol--prolipoprotein diacylglyceryl transferase (EC 2.5.1.145). Genes: lgt (SAMN02745161_3305, A0A1N6JC97)
  L-cysteinyl-[prolipoprotein] + a 1,2-diacyl-sn-glycero-3-phospho-(1'-sn-glycerol) = an S-1,2-diacyl-sn-glyceryl-L-cysteinyl-[prolipoprotein] + sn-glycerol 1-phosphate + H(+) [RHEA:56712]
